Oxidative phosphorylation in Pneumocystis jirovecii RU7

Class: Energy metabolism. Proteins placed by automatic annotation (unreviewed entries).

Other members. Genes: T551_00645 (A0A0W4ZUA8), T551_00455 (A0A0W4ZVG4)
